Organism: Botrytis porri. Proteins placed by automatic annotation (unreviewed entries).

Member: pyridoxal 5'-phosphate synthase (glutamine hydrolyzing) (EC 4.3.3.6). Genes: BPOR_0002g00450 (A0A4Z1L6Y1)
  aldehydo-D-ribose 5-phosphate + D-glyceraldehyde 3-phosphate + L-glutamine = pyridoxal 5'-phosphate + L-glutamate + phosphate + 3 H2O + H(+) [RHEA:31507]

Pathway: pyridoxal 5'-phosphate biosynthesis (cofactor biosynthesis) in Botrytis porri.
